One carbon pool by folate - Alkalitalea saponilacus
KEGG pathway asx00670
Organism: Alkalitalea saponilacus (Prokaryotes > Bacteria > Bacteroidota > Alkalitalea)
Projected from a reference pathway through KEGG orthologs, so not all of it need apply to this organism.
Only part of this genome's gene assignments is listed here.
Class: Metabolism > Metabolism of cofactors and vitamins

[C1-unit interconversion, prokaryotes (module M00140, complete in this genome)]
1. Tetrahydrofolate <=> 5,10-Methylenetetrahydrofolate. 5,10-Methylenetetrahydrofolate + Glycine + H2O <=> Tetrahydrofolate + L-Serine (R00945, EC 2.1.2.1). Catalysed by glycine hydroxymethyltransferase: glyA (CDL62_12655).
2. 5,10-Methylenetetrahydrofolate <=> 5,10-Methenyltetrahydrofolate. 5,10-Methylenetetrahydrofolate + NADP+ <=> 5,10-Methenyltetrahydrofolate + NADPH (R01220, EC 1.5.1.5). Catalysed by methylenetetrahydrofolate dehydrogenase (NADP+) / methenyltetrahydrofolate cyclohydrolase: CDL62_16850.
3. 5,10-Methenyltetrahydrofolate <=> 10-Formyltetrahydrofolate. 5,10-Methenyltetrahydrofolate + H2O <=> 10-Formyltetrahydrofolate + H+ (R01655, EC 3.5.4.9). Catalysed by methylenetetrahydrofolate dehydrogenase (NADP+) / methenyltetrahydrofolate cyclohydrolase: CDL62_16850.
4. 10-Formyltetrahydrofolate <=> Tetrahydrofolate. Tetrahydrofolate + Formate + ATP <=> ADP + Orthophosphate + 10-Formyltetrahydrofolate (R00943, EC 6.3.4.3). Catalysed by formate--tetrahydrofolate ligase: CDL62_08970.

[Methionine degradation (module M00035, partly present)]
1. L-Methionine => S-Adenosyl-L-methionine. Orthophosphate + Diphosphate + S-Adenosyl-L-methionine <=> ATP + L-Methionine + H2O (R00177, EC 2.5.1.6). Catalysed by S-adenosylmethionine synthetase: CDL62_08675.
2. S-Adenosyl-L-methionine => S-Adenosyl-L-homocysteine. S-Adenosyl-L-methionine + DNA cytosine <=> S-Adenosyl-L-homocysteine + 5-Methylcytosine in DNA (R04858, EC 2.1.1.37). Catalysed by DNA (cytosine-5)-methyltransferase 1: CDL62_00705, CDL62_14765, CDL62_15470, CDL62_15555.
3. S-Adenosyl-L-homocysteine => L-Homocysteine. S-Adenosyl-L-homocysteine + H2O <=> Adenosine + L-Homocysteine (R00192, EC 3.13.2.1). Catalysed by adenosylhomocysteinase: CDL62_06540.
4. L-Serine + L-Homocysteine => L-Cystathionine. Reaction R01290.

[Further reactions]
- 5-Methyltetrahydrofolate <=> Tetrahydrofolate. 5-Methyltetrahydrofolate + L-Homocysteine <=> Tetrahydrofolate + L-Methionine (R00946, EC 2.1.1.13). Catalysed by 5-methyltetrahydrofolate--homocysteine methyltransferase: CDL62_06775.
- Tetrahydrofolate <=> 5,10-Methylenetetrahydrofolate. [Protein]-S8-aminomethyldihydrolipoyllysine + Tetrahydrofolate <=> Dihydrolipoylprotein + 5,10-Methylenetetrahydrofolate + Ammonia (R04125, EC 2.1.2.10). Catalysed by glycine cleavage system T protein (aminomethyltransferase): gcvT (CDL62_17375).
- 5,10-Methylenetetrahydrofolate <=> Dihydrofolate. dUMP + 5,10-Methylenetetrahydrofolate <=> Dihydrofolate + dTMP (R02101, EC 2.1.1.45). Catalysed by thymidylate synthase: CDL62_06970.
- 5,10-Methylenetetrahydrofolate => 5-Methyltetrahydrofolate. 5-Methyltetrahydrofolate + NAD+ <=> 5,10-Methylenetetrahydrofolate + NADH + H+ (R07168, EC 1.5.1.54). Catalysed by methylenetetrahydrofolate reductase (NADH): metF (CDL62_06790).
- 5,10-Methenyltetrahydrofolate => Folinic acid. Folinic acid <=> 5,10-Methenyltetrahydrofolate + H2O (R02300, EC 2.1.2.10). Catalysed by glycine cleavage system T protein (aminomethyltransferase): gcvT.
- 5,10-Methenyltetrahydrofolate => Tetrahydrofolate. 5'-Phosphoribosylglycinamide + 5,10-Methenyltetrahydrofolate + H2O <=> 5'-Phosphoribosyl-N-formylglycinamide + Tetrahydrofolate (R04326, EC 2.1.2.2). Catalysed by phosphoribosylglycinamide formyltransferase 1: purN (CDL62_10955).
- 10-Formyltetrahydrofolate => Tetrahydrofolate. 10-Formyltetrahydrofolate + H2O <=> Formate + Tetrahydrofolate (R00944, EC 3.5.1.10). Catalysed by formyltetrahydrofolate deformylase: purU (CDL62_04730).
- 10-Formyltetrahydrofolate <=> Tetrahydrofolate. 10-Formyltetrahydrofolate + 5'-Phosphoribosylglycinamide <=> Tetrahydrofolate + 5'-Phosphoribosyl-N-formylglycinamide (R04325, EC 2.1.2.2). Catalysed by phosphoribosylglycinamide formyltransferase 1: purN.
- 10-Formyltetrahydrofolate <=> Tetrahydrofolate. 10-Formyltetrahydrofolate + 1-(5'-Phosphoribosyl)-5-amino-4-imidazolecarboxamide <=> Tetrahydrofolate + 1-(5'-Phosphoribosyl)-5-formamido-4-imidazolecarboxamide (R04560, EC 2.1.2.3). Catalysed by phosphoribosylaminoimidazolecarboxamide formyltransferase / IMP cyclohydrolase: CDL62_06715.

[Other genes on the map]
- gcvP (CDL62_11465): glycine dehydrogenase (aminomethyl-transferring) [K00281; EC 1.4.4.2]
- lpdA (CDL62_02180): dihydrolipoyl dehydrogenase [K00382; EC 1.8.1.4]
- lpdA (CDL62_02380): dihydrolipoyl dehydrogenase [K00382; EC 1.8.1.4]
- CDL62_04240: pyridine nucleotide-disulfide oxidoreductase [K00382; EC 1.8.1.4]
- gcvH (CDL62_10220): glycine cleavage system protein H [K02437]

[Modules complete in this genome]
- C1-unit interconversion, prokaryotes (M00140)
- Glycine cleavage system (M00621)
